One subsystem of AGORA2 Clostridiales sp 1 7 47FAA, a genome-scale metabolic model of Clostridiales sp 1 7 47FAA, version 2.01: 17 reactions and 41 genes.

1. acetaldehyde dehydrogenase (acetylating), EC 1.2.1.10
   Acetaldehyde + CoA + NAD+ <-> Acetyl-CoA + H+ + NADH  (cytosol)
   Genes: 457421.5.peg.3441 or 457421.5.peg.3958

2. Acetyl-CoA:carbon-dioxide ligase (ADP-forming), EC 6.4.1.2
   Acetyl-CoA + Carboxybiotin-carboxyl-carrier protein -> Holocarboxylase (biotin covalent bound to Lys residue of apoC) + Malonyl-CoA  (cytosol)
   Genes: 457421.5.peg.1186 or (457421.5.peg.1186 and 457421.5.peg.5760)

3. Pyruvate-flavodoxin oxidoreductase (EC 1.2.7.-), EC 1.2.7.1
   Acetyl-CoA + CO2 + Reduced ferredoxin <-> CoA + Oxidized ferredoxin + H+ + Pyruvate  (cytosol)
   Genes: 457421.5.peg.1713 or 457421.5.peg.259

4. pyruvate formate lyase, EC 2.3.1.54
   CoA + Pyruvate -> Acetyl-CoA + Formate  (cytosol)
   Genes: (457421.5.peg.1761 and 457421.5.peg.1762 and 457421.5.peg.1763) or (457421.5.peg.2269 and 457421.5.peg.2270) or (457421.5.peg.311 and 457421.5.peg.312)

5. phosphotransacetylase, EC 2.3.1.8
   Acetyl-CoA + phosphate <-> Acetyl phosphate + CoA  (cytosol)
   Genes: 457421.5.peg.2486 or 457421.5.peg.5396

6. acetate kinase, EC 2.7.2.1
   Acetate + ATP <-> Acetyl phosphate + ADP  (cytosol)
   Genes: 457421.5.peg.5395 or 457421.5.peg.5443

7. acylphosphatase (2), EC 3.6.1.7
   Acetyl phosphate + H2O -> Acetate + H+ + phosphate  (cytosol)
   Genes: 457421.5.peg.26

8. alcohol dehydrogenase (glycerol), EC 1.1.1.1
   D-Glyceraldehyde + H+ + NADH <-> Glycerol + NAD+  (cytosol)
   Genes: 457421.5.peg.1333 or 457421.5.peg.1552 or 457421.5.peg.2266 or 457421.5.peg.3441 or 457421.5.peg.3477 or (457421.5.peg.3956 and 457421.5.peg.3958) or 457421.5.peg.4534 or 457421.5.peg.51 or (457421.5.peg.5475 and 457421.5.peg.5477)

9. alcohol dehydrogenase (butanol), EC 1.1.1.-
   butanol + NAD+ <-> Butanal + H+ + NADH  (cytosol)
   Genes: 457421.5.peg.1040 or 457421.5.peg.2383 or 457421.5.peg.3413 or 457421.5.peg.3927

10. Dihydroxyacetone phosphotransferase, EC 2.7.1.121
   glycerone + Phosphoenolpyruvate -> Dihydroxyacetone phosphate + Pyruvate  (cytosol)
   Genes: 457421.5.peg.3187 and 457421.5.peg.3188 and 457421.5.peg.3189

11. Methylglyoxal Synthase, EC 4.2.3.3
   Dihydroxyacetone phosphate -> methylglyoxal + phosphate  (cytosol)
   Genes: 457421.5.peg.4344 or 457421.5.peg.5324

12. Lactoylglutathione Lyase, EC 4.4.1.5
   Reduced glutathione + methylglyoxal -> (R)-S-lactoylglutathionate(1-)  (cytosol)
   Genes: 457421.5.peg.1598

13. Hydroxyacylglutathione Hydrolase, EC 3.1.2.6
   H2O + (R)-S-lactoylglutathionate(1-) -> Reduced glutathione + H+ + D-lactate  (cytosol)
   Genes: 457421.5.peg.4213

14. Lactaldehyde Dehydrogenase, EC 1.2.1.22
   H2O + (S)-lactaldehyde + NAD+ -> 2 H+ + L-lactate + NADH  (cytosol)
   Genes: 457421.5.peg.3957 or 457421.5.peg.4494

15. L-Lactate dehydrogenase, irreversible
   2 Ferricytochrome c + L-lactate -> 2 Ferrocytochrome C + 2 H+ + Pyruvate  (cytosol)
   Genes: 457421.5.peg.3633

16. L-Lactate dehydrogenase (ubiquinone), EC 1.1.2.3
   L-lactate + Ubiquinone-8 -> Pyruvate + Ubiquinol-8  (cytosol)
   Genes: 457421.5.peg.3633

17. L-Lactate dehydrogenase (menaquinone), EC 1.1.2.3
   L-lactate + Menaquinone 8 -> Menaquinol 8 + Pyruvate  (cytosol)
   Genes: 457421.5.peg.3633

Subsystem: Pyruvate metabolism